Organism: Oryza sativa ssp. indica
Source: MapMan bin assignment (PLAZA 5.0)

Component (1):
OsR498G0305067700.01

Scaffolding component (1):
OsR498G1019051400.01

MapMan bin: DNA damage response > nucleotide excision repair (NER) > XPF-ERCC1 DNA repair endonuclease complex
Identifier: 14.6.4
Parent bin: DNA damage response > nucleotide excision repair (NER)
Child terms with annotated genes: DNA damage response > nucleotide excision repair (NER) > XPF-ERCC1 DNA repair endonuclease complex > endonuclease component XPF (1); DNA damage response > nucleotide excision repair (NER) > XPF-ERCC1 DNA repair endonuclease complex > scaffolding component ERCC1 (1)
